Nitrogen metabolism in Desulfotomaculum putei DSM 12395
Subsystem of EMBL GEMs Desulfotomaculum putei DSM 12395, a genome-scale metabolic model of Desulfotomaculum putei DSM 12395. It holds 5 reactions and 2 genes.
The model file names no subsystems; reactions are grouped by the subsystem or pathway that their identifiers have in BiGG, VMH, KEGG or MetaCyc, so a group may be only a fragment of its pathway.

- Allantoin + H2O => Allantoate + H+ in the cytosol. Allantoinase (EC 3.5.2.5), encoded by WP_073239287.1.
- H+ + Nitrous oxide + Nicotinamide adenine dinucleotide - reduced => H2O + Nicotinamide adenine dinucleotide + Nitrogen in the cytosol. Nitrous oxide reductase (nadh) (EC 1.7.99.6), encoded by WP_073236646.1.
- Ubiquinol-8 [cytosol] + Nitrate [periplasm] => Ubiquinone-8 [cytosol] + H2O [periplasm] + Nitrite [periplasm]. Nitrate reductase (Ubiquinol-8), no gene assigned.
- 3 Ubiquinol-8 [cytosol] + 2 H+ [periplasm] + Nitrite [periplasm] => 3 Ubiquinone-8 [cytosol] + 2 H2O [periplasm] + Ammonium [periplasm]. Nitrite Reductase (Ubiquinole-8, periplasm), no gene assigned.
- 2 H+ + H2O + (-)-Ureidoglycolate => CO2 + Glyoxylate + 2 Ammonium in the cytosol. Ureidoglycolate hydrolase (EC 3.5.3.19), no gene assigned.